One subsystem of EMBL GEMs Tenacibaculum holothuriorum S2 2, a genome-scale metabolic model of Tenacibaculum holothuriorum S2 2: 4 reactions and 2 genes.
The model file names no subsystems; reactions are grouped by the subsystem or pathway that their identifiers have in BiGG, VMH, KEGG or MetaCyc, so a group may be only a fragment of its pathway.

reaction | equation | compartment | EC | gene rule | PMID
Catechol 2 3 dioxygenase | O2 + Catechol -> 2-Hydroxymuconate semialdehyde | cytosol | 1.13.11.2 | - | -
2 Hydroxymuconate semialdehyde | H2O + NAD+ + 2-Hydroxymuconate semialdehyde -> 3 H+ + NADH + 2-Hydroxymuconate | cytosol | 1.2.1.85 | WP_086030398.1 | -
4 oxalocrotonate tautomerase | 2-Hydroxymuconate <-> 4-oxalocrotonate | cytosol | 5.3.2.6 | - | -
4 oxalocrotonate decarboxylase | H+ + 4-oxalocrotonate -> CO2 + 2-Oxopent-4-enoate | cytosol | - | WP_086031350.1 | -

Genes: WP_086031350.1, WP_086030398.1

Subsystem: Aromatic Compounds Degradation, Toluene Pathway